Base excision repair - Polymorphobacter sp. PAMC 29334
KEGG pathway poq03410
Organism: Polymorphobacter sp. PAMC 29334 (Prokaryotes > Bacteria > Alphaproteobacteria > Polymorphobacter)
Genes are placed on KEGG's reference pathway by orthology. The organism may not use every step.
Only part of this genome's gene assignments is listed here.
Class: Genetic Information Processing > Replication and repair

Base excision repair (BER) is the predominant DNA damage repair pathway for the processing of small base lesions, derived from oxidation and alkylation damages. BER is normally defined as DNA repair initiated by lesion-specific DNA glycosylases and completed by either of the two sub-pathways: short-patch BER where only one nucleotide is replaced and long-patch BER where 2-13 nucleotides are replaced. Each sub-pathway of BER relies on the formation of protein complexes that assemble at the site of the DNA lesion and facilitate repair in a coordinated fashion. This process of complex formation appears to provide an increase in specificity and efficiency to the BER pathway, thereby facilitating the maintenance of genome integrity by preventing the accumulation of highly toxic repair intermediates.

## Genes
  xth (KZX46_12765): exodeoxyribonuclease III [K01142; EC 3.1.11.2]
  xth (KZX46_20490): exodeoxyribonuclease III [K01142; EC 3.1.11.2]
  ligA (KZX46_17285): DNA ligase (NAD+) [K01972; EC 6.5.1.2]
  polA (KZX46_10190): DNA polymerase I [K02335; EC 2.7.7.7]
  recJ (KZX46_13455): single-stranded-DNA-specific exonuclease [K07462; EC 3.1.-.-]
  mutM (KZX46_19895): formamidopyrimidine-DNA glycosylase [K10563; EC 3.2.2.23, 4.2.99.18]
  nth (KZX46_05380): endonuclease III [K10773; EC 3.2.2.-, 4.2.99.18]
  KZX46_04985: UdgX family uracil-DNA binding protein [K21929; EC 3.2.2.27]
